Pathway: Mycolic acid biosynthesis - Chitinophaga pinensis
KEGG pathway cpi00074
Organism: Chitinophaga pinensis (Prokaryotes > Bacteria > Bacteroidota > Chitinophaga)
Genes are placed on KEGG's reference pathway by orthology. The organism may not use every step.
Class: Metabolism > Lipid metabolism

Reactions:
- Malonyl-CoA + Acyl-carrier protein => Malonyl-[acyl-carrier protein]. Malonyl-CoA + Acyl-carrier protein <=> CoA + Malonyl-[acyl-carrier protein] (R01626, EC 2.3.1.39). Catalysed by [acyl-carrier-protein] S-malonyltransferase: Cpin_3417, Cpin_6954.
- Apo-[acyl-carrier protein] => Acyl-carrier protein. CoA + Apo-[acyl-carrier protein] <=> Adenosine 3',5'-bisphosphate + Acyl-carrier protein (R01625, EC 2.7.8.7). Catalysed by holo-[acyl-carrier protein] synthase: Cpin_1876.

Other genes on the map:
- Cpin_0363: acyl carrier protein [K02078]
- Cpin_1448: hypothetical protein [K02078]
- Cpin_1856: phosphopantetheine-binding protein [K02078]
- Cpin_1865: phosphopantetheine-binding [K02078]
- Cpin_5029: acyl carrier protein [K02078]
- Cpin_6845: acyl-carrier protein [K02078]
